Galactose metabolism in Bremerella cremea

Class: Carbohydrate metabolism. Proteins placed by automatic annotation (unreviewed entries).

Member: UDP-glucose 4-epimerase (EC 5.1.3.2). Genes: galE (DTL42_22845, A0A368KKW7)
  UDP-alpha-D-glucose = UDP-alpha-D-galactose [RHEA:22168]
